L-phenylalanine degradation in Stieleria maiorica

Class: Amino-acid degradation. Proteins placed by automatic annotation (unreviewed entries).

Other members. Genes: Mal15_56560 (A0A5B9MK38)
